Alanine, aspartate and glutamate metabolism - Pediococcus acidilactici
KEGG pathway paci00250
Organism: Pediococcus acidilactici (Prokaryotes > Bacteria > Bacilli > Pediococcus)
The steps and any description are KEGG's general ones. This genome's genes are matched to them by orthology.
Class: Metabolism > Amino acid metabolism

[GABA (gamma-Aminobutyrate) shunt (module M00027, partly present)]
Step 1: L-Glutamate => 4-Aminobutanoate. L-Glutamate <=> 4-Aminobutanoate + CO2 (R00261, EC 4.1.1.15). Catalysed by glutamate decarboxylase: A4V11_06190.
Step 2: 4-Aminobutanoate <=> Succinate semialdehyde. Reaction R01648 or R10178. No gene is listed for this step.
Step 3: Succinate semialdehyde => Succinate. Succinate semialdehyde + NAD+ + H2O <=> Succinate + NADH + H+ (R00713, EC 1.2.1.16). Catalysed by succinate-semialdehyde dehydrogenase / glutarate-semialdehyde dehydrogenase: A4V11_06700. Alternatively: Succinate semialdehyde + NADP+ + H2O <=> Succinate + NADPH + H+ (R00714, EC 1.2.1.16, 1.2.1.79). Catalysed by succinate-semialdehyde dehydrogenase / glutarate-semialdehyde dehydrogenase: A4V11_06700.

[Further reactions]
* L-Glutamate => L-Glutamine. ATP + L-Glutamate + Ammonia <=> ADP + Orthophosphate + L-Glutamine (R00253, EC 6.3.1.2). Catalysed by glutamine synthetase: A4V11_00940.
* L-Glutamine => Ammonia + L-Glutamate. L-Glutamine + H2O <=> L-Glutamate + Ammonia (R00256, EC 3.5.1.2, 6.3.5.5). Catalysed by carbamoyl-phosphate synthase large subunit: A4V11_08360, A4V11_01645; carbamoyl-phosphate synthase small subunit: A4V11_08355, A4V11_01640; phosphoribosylformylglycinamidine synthase subunit PurQ / glutaminase: A4V11_01975.
* L-Glutamine => Carbamoyl phosphate. 2 ATP + L-Glutamine + HCO3- + H2O <=> 2 ADP + Orthophosphate + L-Glutamate + Carbamoyl phosphate (R00575, EC 6.3.5.5). Catalysed by carbamoyl-phosphate synthase large subunit: A4V11_08360, A4V11_01645; carbamoyl-phosphate synthase small subunit: A4V11_08355, A4V11_01640.
* L-Glutamine => D-Glucosamine 6-phosphate. L-Glutamine + D-Fructose 6-phosphate <=> L-Glutamate + D-Glucosamine 6-phosphate (R00768, EC 2.6.1.16). Catalysed by glutamine---fructose-6-phosphate transaminase (isomerizing): A4V11_09180.
* L-Glutamine => 5-Phosphoribosylamine. 5-Phosphoribosylamine + Diphosphate + L-Glutamate <=> L-Glutamine + 5-Phospho-alpha-D-ribose 1-diphosphate + H2O (R01072, EC 2.4.2.14). Catalysed by amidophosphoribosyltransferase: A4V11_01965.
* Pyruvate => L-Alanine. L-Alanine + NAD+ + H2O <=> Pyruvate + Ammonia + NADH + H+ (R00396, EC 1.4.1.1). Catalysed by alanine dehydrogenase: A4V11_00165, A4V11_04125.
* L-Aspartate => L-Asparagine. ATP + L-Aspartate + Ammonia <=> AMP + Diphosphate + L-Asparagine (R00483, EC 6.3.1.1). Catalysed by aspartate--ammonia ligase: A4V11_08250.
* L-Asparagine => L-Aspartate. L-Asparagine + H2O <=> L-Aspartate + Ammonia (R00485, EC 3.5.1.1). Catalysed by L-asparaginase: A4V11_08240.
* L-Aspartate <=> D-Aspartate (R00491, EC 5.1.1.13). Catalysed by aspartate racemase: A4V11_10135.
* L-Aspartate <=> L-Asparagine. ATP + L-Aspartate + L-Glutamine + H2O <=> AMP + Diphosphate + L-Asparagine + L-Glutamate (R00578, EC 6.3.5.4). Catalysed by asparagine synthase (glutamine-hydrolysing): A4V11_10120.
* L-Aspartate => N6-(1,2-Dicarboxyethyl)-AMP. GTP + IMP + L-Aspartate <=> GDP + Orthophosphate + N6-(1,2-Dicarboxyethyl)-AMP (R01135, EC 6.3.4.4). Catalysed by adenylosuccinate synthase: A4V11_03160.
* N6-(1,2-Dicarboxyethyl)-AMP => Fumarate. N6-(1,2-Dicarboxyethyl)-AMP <=> Fumarate + AMP (R01083, EC 4.3.2.2). Catalysed by adenylosuccinate lyase: A4V11_03155.
* L-Aspartate => N-Carbamoyl-L-aspartate. Carbamoyl phosphate + L-Aspartate <=> Orthophosphate + N-Carbamoyl-L-aspartate (R01397, EC 2.1.3.2). Catalysed by aspartate carbamoyltransferase catalytic subunit: A4V11_08345.
